Organism: Anthoceros agrestis
Source: MapMan bin assignment (PLAZA 5.0)

Pentakisphosphate (1):
AagrBONN_evm.TU.Sc2ySwM_362.197

Polyphosphate (1):
AagrBONN_evm.TU.Sc2ySwM_228.2392

Trisphosphate (1):
AagrBONN_evm.TU.Sc2ySwM_362.1591

Bifunctional pyrophosphate phosphatase (2):
AagrBONN_evm.TU.Sc2ySwM_117.3168, AagrBONN_evm.TU.Sc2ySwM_117.3169

MapMan bin: Multi-process regulation > phosphatidylinositol and inositol phosphate system > biosynthesis > inositol phosphate kinase activities
Identifier: 27.5.1.5
Parent bin: Multi-process regulation > phosphatidylinositol and inositol phosphate system > biosynthesis
Child terms with annotated genes: Multi-process regulation > phosphatidylinositol and inositol phosphate system > biosynthesis > inositol phosphate kinase activities > inositol pentakisphosphate kinase (IPK1) (1); Multi-process regulation > phosphatidylinositol and inositol phosphate system > biosynthesis > inositol phosphate kinase activities > inositol polyphosphate kinase (ITPK) (1); Multi-process regulation > phosphatidylinositol and inositol phosphate system > biosynthesis > inositol phosphate kinase activities > inositol trisphosphate kinase (ITPK4) (1); Multi-process regulation > phosphatidylinositol and inositol phosphate system > biosynthesis > inositol phosphate kinase activities > bifunctional inositol pyrophosphate kinase and phosphatase (VIP) (2)
